Organism: Chlorobium limicola. Proteins placed by automatic annotation (unreviewed entries).

Sub-pathway: isopentenyl diphosphate from 1-deoxy-D-xylulose 5-phosphate
Step 2 of 6: 2-C-methyl-D-erythritol 4-phosphate cytidylyltransferase (EC 2.7.7.60). Genes: ispD (ASB62_03355, A0A101JQB6)
  2-C-methyl-D-erythritol 4-phosphate + CTP + H(+) = 4-CDP-2-C-methyl-D-erythritol + diphosphate [RHEA:13429]
Step 3 of 6: 4-(cytidine 5'-diphospho)-2-C-methyl-D-erythritol kinase (EC 2.7.1.148). Genes: ispE (ASB62_07015, A0A124G7W8)
  4-CDP-2-C-methyl-D-erythritol + ATP = 4-CDP-2-C-methyl-D-erythritol 2-phosphate + ADP + H(+) [RHEA:18437]

Pathway: isopentenyl diphosphate biosynthesis via DXP pathway (isoprenoid biosynthesis) in Chlorobium limicola.
